Biosynthesis of various plant secondary metabolites - Lysobacter soyae
KEGG pathway lsy00999
Organism: Lysobacter soyae (Prokaryotes > Bacteria > other Gammaproteobacteria > Lysobacter)
The steps and any description are KEGG's general ones. This genome's genes are matched to them by orthology.
Only part of this genome's gene assignments is listed here.
Class: Metabolism > Biosynthesis of other secondary metabolites

Reactions:
L-Methionine => S-Adenosyl-L-methionine. Orthophosphate + Diphosphate + S-Adenosyl-L-methionine <=> ATP + L-Methionine + H2O (R00177, EC 2.5.1.6). Catalysed by S-adenosylmethionine synthetase: metK (H8L67_02610).
3-Dehydroshikimate => 3,5-Dehydroshikimate. 3-Dehydroshikimate + NADP+ <=> 3,5-Dehydroshikimate + NADPH + H+ (R12885, EC 1.1.1.25). Catalysed by shikimate dehydrogenase: aroE (H8L67_01565).
